Siroheme biosynthesis in Thalassorhabdomicrobium marinisediminis

Class: Porphyrin-containing compound metabolism. Proteins placed by automatic annotation (unreviewed entries).

Sub-pathway: sirohydrochlorin from precorrin-2
Step 1 of 1: precorrin-2 dehydrogenase (EC 1.3.1.76). Genes: cobA (DC363_01535, A0A2T7G1C6)
  precorrin-2 + NAD(+) = sirohydrochlorin + NADH + 2 H(+) [RHEA:15613]

Not placed at a step:
Other members. Genes: cobA (DC363_11920, A0A2T7FV23)
